One subsystem of EMBL GEMs Deferribacter desulfuricans SSM1, a genome-scale metabolic model of Deferribacter desulfuricans SSM1: 5 reactions and 4 genes.
The model file names no subsystems; reactions are grouped by the subsystem or pathway that their identifiers have in BiGG, VMH, KEGG or MetaCyc, so a group may be only a fragment of its pathway.

1. Ribose-5-phosphate isomerase, EC 5.3.1.6
   Alpha-D-Ribose 5-phosphate <=> D-Ribulose 5-phosphate  (cytosol)
   Genes: WP_013007226.1

2. Ribulose 5-phosphate 3-epimerase, EC 5.1.3.1
   D-Ribulose 5-phosphate <=> D-Xylulose 5-phosphate  (cytosol)
   Genes: WP_013008817.1

3. Transketolase, EC 2.2.1.1
   Alpha-D-Ribose 5-phosphate + D-Xylulose 5-phosphate <=> Glyceraldehyde 3-phosphate + Sedoheptulose 7-phosphate  (cytosol)
   Genes: WP_013006833.1

4. Transaldolase, EC 2.2.1.2
   Glyceraldehyde 3-phosphate + Sedoheptulose 7-phosphate <=> D-Erythrose 4-phosphate + D-Fructose 6-phosphate  (cytosol)
   Genes: WP_013007101.1

5. Transketolase, EC 2.2.1.1
   D-Erythrose 4-phosphate + D-Xylulose 5-phosphate <=> D-Fructose 6-phosphate + Glyceraldehyde 3-phosphate  (cytosol)
   Genes: WP_013006833.1

Genes: WP_013008817.1, WP_013007226.1, WP_013007101.1, WP_013006833.1

Subsystem: Pentose phosphate pathway